Secondary metabolism > terpenoids > terpene biosynthesis > triterpenoid synthase
Oryza sativa Kitaake, MapMan bin assignment (PLAZA 5.0)

Identifier: 9.1.4.3
Parent bin: Secondary metabolism > terpenoids > terpene biosynthesis

Genes assigned to this bin (13):
OsKitaake02g032401 OsKitaake02g032500 OsKitaake02g032700 OsKitaake02g033000 OsKitaake02g033300 OsKitaake02g033400 OsKitaake06g158400 OsKitaake08g071100 OsKitaake11g060300 OsKitaake11g104900 OsKitaake11g105100 OsKitaake11g105300 OsKitaake11g168700
